Organism: Olea europaea
Source: MapMan bin assignment (PLAZA 5.0)

Genes assigned to this bin (6):
Oeu001642.1, Oeu001983.1, Oeu028352.1, Oeu032832.1, Oeu051709.1, Oeu055924.1

MapMan bin: Phytohormone action > signalling peptides > NCRP (non-cysteine-rich-peptide) category > GLV/RGF/CLEL-peptide activity > RGF-precursor polypeptide
Identifier: 11.10.1.8.1
Parent bin: Phytohormone action > signalling peptides > NCRP (non-cysteine-rich-peptide) category > GLV/RGF/CLEL-peptide activity
